Butanoate metabolism in Rhizobacter gummiphilus NS21
Subsystem of EMBL GEMs Rhizobacter gummiphilus NS21, a genome-scale metabolic model of Rhizobacter gummiphilus NS21. It holds 3 reactions and 3 genes.
The model file names no subsystems; reactions are grouped by the subsystem or pathway that their identifiers have in BiGG, VMH, KEGG or MetaCyc, so a group may be only a fragment of its pathway.

reaction | equation | compartment | EC | gene rule | PMID
ACTD: Acetoin dehydrogenase | NAD+ + R Acetoin => H+ + NADH + Diacetyl | cytosol | 1.1.1.303 | WP_085749015.1 | -
ACTDa: Acetoin dehydrogenase | NADP+ + R Acetoin => H+ + NADPH + Diacetyl | cytosol | - | WP_085749015.1 | -
HCO3E: HCO3 equilibration reaction | CO2 + H2O <=> H+ + Bicarbonate | cytosol | 4.2.1.1 | WP_085749763.1 or WP_085753293.1 (can also be spontaneous) | -